# Glyoxylate and dicarboxylate metabolism - Tachyglossus aculeatus (Australian echidna)
KEGG pathway tacu00630
Organism: Tachyglossus aculeatus (Australian echidna) (Eukaryotes > Animals > Mammals > Monotremata)
Genes are placed on KEGG's reference pathway by orthology. The organism may not use every step.
Only part of this genome's gene assignments is listed here.
Class: Metabolism > Carbohydrate metabolism

[Propanoyl-CoA metabolism, propanoyl-CoA => succinyl-CoA (module M00741, complete in this genome)]
1. Propanoyl-CoA => (S)-Methylmalonyl-CoA. ATP + Propanoyl-CoA + HCO3- <=> ADP + Orthophosphate + (S)-Methylmalonyl-CoA (R01859, EC 6.4.1.3). Catalysed by propionyl-CoA carboxylase alpha subunit: PCCA (119939407); propionyl-CoA carboxylase beta subunit: PCCB (119926466).
2. (S)-Methylmalonyl-CoA => (R)-Methylmalonyl-CoA. (R)-Methylmalonyl-CoA <=> (S)-Methylmalonyl-CoA (R02765, EC 5.1.99.1). Catalysed by methylmalonyl-CoA/ethylmalonyl-CoA epimerase: MCEE (119928459).
3. (R)-Methylmalonyl-CoA <=> Succinyl-CoA (R00833, EC 5.4.99.2). Catalysed by methylmalonyl-CoA mutase: MMUT (119932479).

[Photorespiration (module M00532, partly present)]
1. D-Ribulose 1,5-bisphosphate => 2-Phosphoglycolate + 3-Phospho-D-glycerate. Reaction R03140.
2. 2-Phosphoglycolate => Glycolate. 2-Phosphoglycolate + H2O <=> Glycolate + Orthophosphate (R01334, EC 3.1.3.18). Catalysed by phosphoglycolate phosphatase: PGP (119942782).
3. Glycolate + Oxygen <=> Glyoxylate + Hydrogen peroxide (R00475, EC 1.1.3.15). Catalysed by (S)-2-hydroxy-acid oxidase: HAO1 (119932331), HAO2 (119938625).
4. Hydrogen peroxide => Oxygen. 2 Hydrogen peroxide <=> Oxygen + 2 H2O (R00009, EC 1.11.1.6). Catalysed by catalase: CAT (119943317).
5. From the product of step 3: Glyoxylate + L-Glutamate => 2-Oxoglutarate + Glycine. Glycine + 2-Oxoglutarate <=> Glyoxylate + L-Glutamate (R00372, EC 2.6.1.44). Catalysed by alanine-glyoxylate transaminase / (R)-3-amino-2-methylpropionate-pyruvate transaminase: AGXT2 (119925609); alanine-glyoxylate transaminase / serine-glyoxylate transaminase / serine-pyruvate transaminase: AGXT (119930931).
Alternative to step 5: Glyoxylate => Glycine. L-Alanine + Glyoxylate <=> Pyruvate + Glycine (R00369, EC 2.6.1.44). Catalysed by alanine-glyoxylate transaminase / (R)-3-amino-2-methylpropionate-pyruvate transaminase: AGXT2; alanine-glyoxylate transaminase / serine-glyoxylate transaminase / serine-pyruvate transaminase: AGXT.
6. Glycine => L-Serine. 5,10-Methylenetetrahydrofolate + Glycine + H2O <=> Tetrahydrofolate + L-Serine (R00945, EC 2.1.2.1). Catalysed by glycine hydroxymethyltransferase: SHMT2 (119933158), SHMT1 (119942761).
7. L-Serine + Glyoxylate <=> Hydroxypyruvate + Glycine (R00588, EC 2.6.1.45). Catalysed by alanine-glyoxylate transaminase / serine-glyoxylate transaminase / serine-pyruvate transaminase: AGXT.
8. Hydroxypyruvate => D-Glycerate. Reaction R01388 or R01392.
9. D-Glycerate => 3-Phospho-D-glycerate. Reaction R01514.
10. From the product of step 7: Glycine => Ammonia. Glycine + Tetrahydrofolate + NAD+ <=> 5,10-Methylenetetrahydrofolate + Ammonia + CO2 + NADH + H+ (R01221, EC 1.4.1.27). Catalysed by glycine cleavage system P protein (glycine dehydrogenase): GLDC (119948052); dihydrolipoyl dehydrogenase: DLD (119920945); glycine cleavage system T protein (aminomethyltransferase): AMT (119950205); glycine cleavage system H protein: GCSH (119935175).

[Glyoxylate cycle (module M00012, partly present)]
1. Acetyl-CoA + Oxaloacetate <=> Citrate. Citrate + CoA <=> Acetyl-CoA + H2O + Oxaloacetate (R00351, EC 2.3.3.1). Catalysed by citrate synthase: CS (119933337).
2. Citrate <=> cis-Aconitate. Citrate <=> cis-Aconitate + H2O (R01325, EC 4.2.1.3). Catalysed by aconitate hydratase: ACO2 (119936792), ACO1 (119947807).
3. cis-Aconitate <=> Isocitrate. Isocitrate <=> cis-Aconitate + H2O (R01900, EC 4.2.1.3). Catalysed by aconitate hydratase: ACO2, ACO1.
4. Isocitrate => Glyoxylate. Reaction R00479.
5. Acetyl-CoA + Glyoxylate => (S)-Malate. Reaction R00472 or R00473 then R10612.
6. (S)-Malate <=> Oxaloacetate. (S)-Malate + NAD+ <=> Oxaloacetate + NADH + H+ (R00342, EC 1.1.1.37). Catalysed by malate dehydrogenase: MDH1 (119932451); malate dehydrogenase: MDH2 (119939502).

[Further reactions]
Acetyl-CoA => Acetoacetyl-CoA. 2 Acetyl-CoA <=> CoA + Acetoacetyl-CoA (R00238, EC 2.3.1.9). Catalysed by acetyl-CoA C-acetyltransferase: ACAT1 (119941201), ACAT2 (119945210).
(2S)-Ethylmalonyl-CoA <=> (2R)-Ethylmalonyl-CoA (R09979, EC 5.1.99.1). Catalysed by methylmalonyl-CoA/ethylmalonyl-CoA epimerase: MCEE.
L-Glutamate => L-Glutamine. ATP + L-Glutamate + Ammonia <=> ADP + Orthophosphate + L-Glutamine (R00253, EC 6.3.1.2). Catalysed by glutamine synthetase: GLUL (119938604), 119946620.
Hydroxypyruvate <=> 2-Hydroxy-3-oxopropanoate (R01394, EC 5.3.1.22). Catalysed by hydroxypyruvate isomerase: HYI (119940222).
D-Glycerate => 2-Phospho-D-glycerate. D-Glycerate + ATP <=> 2-Phospho-D-glycerate + ADP (R08572, EC 2.7.1.165). Catalysed by glycerate 2-kinase: GLYCTK (119949410).
Acetate => Acetyl-CoA. ATP + Acetate + CoA <=> AMP + Diphosphate + Acetyl-CoA (R00235, EC 6.2.1.1). Catalysed by acetyl-CoA synthetase: ACSS1 (119932063), ACSS2 (119937711).
4-Hydroxy-2-oxoglutarate <=> Pyruvate + Glyoxylate (R00470, EC 4.1.3.16). Catalysed by 4-hydroxy-2-oxoglutarate aldolase: HOGA1 (119925792).
N-Formylderivatives => Formate. L-Formylkynurenine + H2O <=> Formate + L-Kynurenine (R01959, EC 3.5.1.9). Catalysed by arylformamidase: AFMID (119922050).

[Modules complete in this genome]
Propanoyl-CoA metabolism, propanoyl-CoA => succinyl-CoA (M00741)
Glycine cleavage system (M00621)
